# Phototransduction - fly - Drosophila miranda
KEGG pathway dmn04745
Organism: Drosophila miranda (Eukaryotes > Animals > Insects > Diptera)
Genes are placed on KEGG's reference pathway by orthology. The organism may not use every step.
Class: Organismal Systems > Sensory system

Interactions and regulation (reference wiring, genes placed by orthology):
Key: -> activation, -| inhibition, => induced expression, =| repressed expression, --- binding, -+- dissociation, ..> indirect effect, -/- lost interaction, ... state change.
trp/Trpgamma --- inaD
inaD --- TpnC73F group (TpnC73F, Eip63F-1, TpnC25D, 108155669 [CALM], 108157594 [CALM], 108157596 [CALM], 108157598 [CALM], 108159787 [CALM], 108159789 [CALM], 108159799 [CALM], 117188449 [CALM], 117189718 [CALM]); trpl
TpnC73F group --- ninaC
ninaC --- 108150995 [ACTB_G1] group (108150995 [ACTB_G1], 108154361 [ACTB_G1], 108156024 [ACTB_G1], 108156493 [ACTB_G1], 108159228 [ACTB_G1], 108160302 [ACTB_G1], 108161538 [ACTB_G1], 108162328 [ACTB_G1], 117189116 [ACTB_G1], 117190705 [ACTB_G1], 117193102 [ACTB_G1], 117194496 [ACTB_G1], 117195216 [ACTB_G1])
norpA/Plc21C --- inaD
inaC/108160628 [PRKCA]/117190733 [PRKCA] --- inaD
Arr2 --- ninaC
CaMKII -| Arr2 (phosphorylation)
Arr2 -| ninaE
ninaE -> Galphaq/Gbeta76C/Ggamma30A
Galphaq/Gbeta76C/Ggamma30A -> norpA/Plc21C
norpA/Plc21C -> Diacylglycerol; D-myo-Inositol 1,4,5-trisphosphate
Diacylglycerol -> inaC/108160628 [PRKCA]/117190733 [PRKCA]
inaC/108160628 [PRKCA]/117190733 [PRKCA] -> trp/Trpgamma (phosphorylation)
D-myo-Inositol 1,4,5-trisphosphate -> Itpr
Arachidonate -> trp/Trpgamma
Calcium cation -> inaC/108160628 [PRKCA]/117190733 [PRKCA]
Gprk1 -| ninaE (phosphorylation)
Calcium cation --- TpnC73F group
Arr2 ... Arr2
Calcium cation ..> trp/Trpgamma
rdgC -> ninaE (dephosphorylation)
ninaE --- (3R)-11-cis-3-Hydroxyretinal/(3S)-11-cis-3-Hydroxyretinal
Gprk1 -| ninaE
ninaE --- (3R)-all-trans-3-Hydroxyretinal/(3S)-all-trans-3-Hydroxyretinal

Genes:
ninaE (108155891): opsin Rh1 [K13802]
Galphaq (108159265): G protein alpha q subunit isoform X1 [K04634]
Gbeta76C (108152412): guanine nucleotide-binding protein subunit beta-2 [K07972]
Ggamma30A (108163236): guanine nucleotide-binding protein subunit gamma-e [K04547]
norpA (108152373): 1-phosphatidylinositol 4,5-bisphosphate phosphodiesterase isoform X2 [K05858; EC 3.1.4.11]
Plc21C (108162556): 1-phosphatidylinositol 4,5-bisphosphate phosphodiesterase classes I and II isoform X1 [K05858; EC 3.1.4.11]
trp (108157470): transient receptor potential protein [K04967]
Trpgamma (108164170): transient receptor potential-gamma protein isoform X1 [K04967]
trpl (108160832): transient-receptor-potential-like protein isoform X1 [K13803]
inaD (108160641): inactivation-no-after-potential D protein [K13804]
108160628: protein kinase C, brain isozyme isoform X1 [K02677; EC 2.7.11.13]
inaC (108160887): protein kinase C, eye isozyme [K02677; EC 2.7.11.13]
117190733: protein kinase C, eye isozyme-like [K02677; EC 2.7.11.13]
TpnC73F (108152980): troponin C [K02183]
Eip63F-1 (108153305): calcium-binding protein E63-1 isoform X1 [K02183]
108155669: calmodulin-like protein 4 [K02183]
108157594: calmodulin-like [K02183]
108157596: calmodulin-like [K02183]
108157598: LOW QUALITY PROTEIN: calmodulin-like protein 12 [K02183]
108159787: neo-calmodulin [K02183]
108159789: neo-calmodulin-like [K02183]
108159799: calmodulin isoform X2 [K02183]
TpnC25D (108162474): troponin C [K02183]
117188449: neo-calmodulin-like [K02183]
117189718: calmodulin isoform X1 [K02183]
ninaC (108163542): neither inactivation nor afterpotential protein C [K08834; EC 2.7.11.1]
108150995: actin, larval muscle [K05692]
108154361: actin-5C [K05692]
108156024: actin-87E [K05692]
108156493: actin, indirect flight muscle [K05692]
108159228: actin-5C [K05692]
108160302: actin-57B [K05692]
108161538: actin, clone 302-like [K05692]
108162328: actin-42A-like [K05692]
117189116: actin, clone 302-like [K05692]
117190705: actin-57B-like [K05692]
117193102: actin-5C-like [K05692]
117194496: actin-5C-like [K05692]
117195216: actin-5C-like [K05692]
Arr2 (108152092): phosrestin-1 [K13805]
Itpr (108155501): inositol 1,4,5-trisphosphate receptor isoform X1 [K04958]
Gprk1 (117188156): G protein-coupled receptor kinase 1 isoform X1 [K00910; EC 2.7.11.15]
CaMKII (108164456): calcium/calmodulin-dependent protein kinase type II alpha chain isoform X1 [K04515; EC 2.7.11.17]
inaE (108164307): sn1-specific diacylglycerol lipase alpha isoform X2 [K13806; EC 3.1.1.116]
rdgC (108153491): serine/threonine-protein phosphatase rdgC isoform X1 [K13807; EC 3.1.3.16]
